Gluconeogenesis in Alistipes dispar

Class: Carbohydrate biosynthesis. Proteins placed by automatic annotation (unreviewed entries).

Member: glucose-6-phosphate isomerase (EC 5.3.1.9). Genes: pgi (A5CPEGH6_08490, A0A4Y1WYX3)
  alpha-D-glucose 6-phosphate = beta-D-fructose 6-phosphate [RHEA:11816]
Member: triose-phosphate isomerase (EC 5.3.1.1). Genes: tpiA (A5CPEGH6_14860, A0A4Y1X3E3)
  D-glyceraldehyde 3-phosphate = dihydroxyacetone phosphate [RHEA:18585]
Member: phosphoenolpyruvate carboxykinase (ATP) (EC 4.1.1.49). Genes: pckA (A5CPEGH6_13320, A0A4Y1X1U7)
  oxaloacetate + ATP = phosphoenolpyruvate + ADP + CO2 [RHEA:18617]
